Regulon: OMERI03G06930 targets
Species: Oryza meridionalis
Database: PlantRegMap
Method: promoter scan with the factor's binding motif, no further support

Genes with the motif in their promoter (1506):
OMERI01G33940 OMERI02G00280 OMERI09G00290 OMERI02G05400 OMERI07G12270 OMERI09G09640 OMERI06G13820 OMERI12G13170 NCRNA_383 OMERI07G05690 OMERI06G03050 OMERI02G22060 OMERI08G08980 OMERI09G00470 OMERI10G06690 OMERI04G23180 OMERI12G13260 OMERI04G12480 OMERI04G25650 OMERI03G29980 OMERI08G00890 OMERI05G04480 OMERI09G11580 OMERI06G14670 OMERI01G26360
OMERI11G17840 OMERI08G04590 OMERI03G17350 OMERI02G01770 OMERI08G08240 OMERI03G02590 OMERI12G15050 OMERI04G00340 OMERI04G01530 OMERI02G01760 OMERI10G04490 TRNA_537 OMERI04G23480 OMERI08G00870 OMERI10G07250 OMERI01G23230 OMERI01G23510 OMERI01G15590 OMERI02G05480 OMERI08G07900 OMERI02G00410 OMERI12G14040 OMERI01G32600 OMERI07G19830 OMERI10G09760
OMERI01G12080 OMERI08G03310 TRNA_133 OMERI01G26920 OMERI05G01720 OMERI04G09780 OMERI10G13660 OMERI10G00520 OMERI10G15070 OMERI08G00640 OMERI05G12080 OMERI01G31430 OMERI11G08040 OMERI06G09360 NCRNA_263 OMERI05G14010 OMERI07G10410 OMERI09G12470 OMERI10G13490 OMERI11G03110 OMERI07G11680 OMERI03G24050 OMERI03G18770 OMERI02G31490 OMERI05G19140
OMERI08G00210 OMERI07G12400 NCRNA_69 OMERI03G36160 OMERI04G07690 OMERI08G18150 NCRNA_7073 OMERI09G08020 OMERI02G11100 OMERI06G21620 OMERI01G38580 OMERI12G12750 OMERI03G10960 OMERI07G22310 OMERI07G02550 OMERI06G13840 OMERI02G30580 OMERI05G14130 OMERI08G04680 OMERI02G25730 OMERI02G27060 NCRNA_994 OMERI01G20220 OMERI02G12560 OMERI02G19520
OMERI04G21280 OMERI04G02260 OMERI07G10340 NCRNA_715 OMERI03G03490 OMERI03G36580 OMERI05G19110 OMERI04G07040 OMERI12G06810 OMERI07G16010 OMERI03G37650 OMERI03G12230 OMERI05G20040 OMERI03G20760 OMERI04G07390 OMERI02G29290 OMERI04G19820 OMERI06G05950 OMERI10G13720 OMERI07G12340 OMERI01G01040 OMERI07G14070 OMERI11G05110 OMERI08G07170 OMERI04G09230
OMERI11G13780 OMERI12G14590 TRNA_202 OMERI01G18060 OMERI11G03050 OMERI02G09100 OMERI07G03980 OMERI11G12220 OMERI11G07090 OMERI06G18710 MED10 OMERI07G17870 OMERI03G29050 OMERI01G37540 OMERI04G11970 OMERI04G08330 OMERI11G18330 OMERI03G08760 OMERI09G13130 OMERI03G26430 OMERI05G11570 OMERI01G24340 OMERI03G09330 OMERI12G04170 OMERI04G13250
OMERI03G16280 OMERI03G30670 OMERI03G37350 OMERI05G02080 OMERI01G35020 OMERI01G42060 OMERI02G29330 OMERI01G31520 OMERI04G03600 OMERI02G07450 OMERI02G03780 OMERI12G08380 OMERI06G00390 OMERI07G08730 OMERI03G26100 TRNA_436 OMERI01G36310 OMERI04G21500 OMERI10G14430 OMERI11G08980 OMERI01G09900 OMERI01G02240 OMERI09G10690 OMERI07G13480 OMERI11G07940
OMERI07G17400 OMERI12G11980 OMERI01G16050 OMERI06G26740 OMERI03G17840 OMERI02G28540 OMERI04G15930 OMERI03G17730 OMERI07G04550 NCRNA_1276 OMERI06G13900 OMERI02G29370 OMERI11G19040 OMERI04G14160 OMERI08G12030 OMERI11G15340 OMERI07G02030 OMERI05G18120 OMERI06G00130 OMERI02G25760 OMERI05G13760 OMERI02G28100 OMERI02G36270 OMERI02G11510 OMERI01G20780
TRNA_525 OMERI01G23430 OMERI04G20290 OMERI05G00690 OMERI01G31830 NCRNA_347 OMERI06G23700 OMERI02G35500 OMERI09G12460 OMERI04G16490 OMERI03G35610 OMERI07G21150 OMERI02G19770 OMERI06G24560 OMERI04G12330 OMERI08G15330 OMERI05G15910 OMERI06G16780 OMERI06G11960 OMERI04G08800 OMERI02G18700 OMERI04G05570 OMERI06G12870 OMERI04G12750 OMERI04G21200
OMERI03G37790 OMERI05G22380 NCRNA_7197 OMERI07G03840 OMERI04G14810 OMERI05G08080 OMERI04G17080 OMERI04G16180 OMERI01G13490 OMERI04G23720 OMERI02G03540 OMERI06G01450 OMERI05G15680 OMERI06G10600 OMERI01G29160 OMERI01G37460 OMERI02G23520 OMERI06G12300 OMERI02G14660 OMERI08G09790 OMERI09G07330 OMERI07G18530 OMERI03G05860 OMERI03G35440 OMERI06G07800
OMERI03G22330 OMERI02G08520 OMERI01G30590 OMERI06G23720 OMERI01G16560 OMERI04G13050 OMERI06G19740 OMERI04G22010 OMERI12G10530 OMERI11G10380 OMERI04G21600 OMERI09G04370 OMERI03G35350 OMERI10G13650 OMERI12G14650 OMERI01G27820 OMERI07G18660 OMERI03G18300 OMERI09G00270 OMERI06G26730 OMERI02G27650 OMERI11G10800 OMERI12G14680 OMERI08G03290 OMERI11G13750
OMERI02G05470 OMERI02G09860 OMERI05G22880 OMERI05G20320 OMERI03G00820 OMERI04G05920 OMERI06G04120 OMERI01G17570 OMERI07G17590 OMERI01G09410 OMERI10G04830 OMERI07G04760 OMERI06G13450 OMERI02G35710 OMERI11G16040 OMERI11G12070 NCRNA_993 OMERI02G13760 OMERI10G05450 OMERI05G08600 OMERI06G15980 OMERI02G20490 OMERI02G32120 OMERI05G19020 OMERI02G22860
OMERI01G33690 OMERI01G01970 OMERI10G08440 OMERI08G04190 OMERI01G24410 TRNA_325 OMERI11G01030 OMERI06G01470 OMERI01G24150 NCRNA_291 OMERI04G20750 OMERI05G10890 OMERI04G09790 OMERI03G20130 OMERI04G16870 OMERI02G11200 OMERI07G05710 OMERI02G21910 OMERI06G02390 OMERI07G14620 OMERI08G09030 OMERI03G29380 OMERI01G35010 OMERI02G07990 OMERI03G15810
OMERI07G20450 OMERI09G02140 OMERI04G08690 OMERI02G33200 OMERI06G25870 OMERI01G34920 OMERI11G15230 OMERI05G09010 OMERI07G13990 OMERI02G09040 OMERI02G06220 OMERI05G23820 OMERI03G02920 TRNA_468 OMERI02G11000 OMERI05G03690 OMERI09G01710 OMERI01G14660 OMERI05G06760 OMERI04G02950 OMERI05G11870 OMERI02G01390 OMERI02G14020 OMERI01G35920 OMERI12G09300
OMERI03G27590 OMERI01G15990 OMERI06G21450 OMERI11G11530 OMERI11G03410 OMERI02G07950 OMERI05G12410 NCRNA_142 OMERI12G10910 OMERI01G04100 OMERI12G07480 OMERI03G28810 OMERI01G25790 OMERI03G36290 OMERI04G19350 OMERI06G14780 OMERI07G01930 OMERI04G23710 OMERI05G15520 NCRNA_100 OMERI09G08780 OMERI06G00310 OMERI08G05880 OMERI01G03730 OMERI02G26720
OMERI07G11820 OMERI03G18490 OMERI12G04070 OMERI05G07640 OMERI12G13680 OMERI03G27940 OMERI08G00100 OMERI12G01040 NCRNA_1341 OMERI07G19940 OMERI04G11010 OMERI03G09440 OMERI05G11790 OMERI05G08730 OMERI01G38140 OMERI04G15210 OMERI12G04350 OMERI02G16590 OMERI03G15640 NCRNA_951 OMERI11G13000 OMERI04G21180 OMERI08G10070 OMERI10G07150 OMERI11G18980
OMERI06G13740 OMERI01G28780 OMERI12G09600 OMERI10G13890 OMERI04G07980 OMERI09G05300 OMERI01G25230 NCRNA_251 NCRNA_2037 OMERI10G08700 OMERI10G01240 OMERI08G12160 OMERI03G18560 OMERI01G36370 OMERI10G06320 OMERI04G15940 OMERI01G30100 OMERI08G13700 OMERI07G03380 OMERI05G21760 TRNA_25 OMERI12G00230 OMERI05G18130 NCRNA_950 OMERI09G04480
OMERI03G07110 OMERI01G00790 OMERI01G07470 OMERI12G06650 OMERI04G23630 OMERI08G13900 OMERI10G15320 OMERI05G19710 OMERI03G21860 OMERI06G08640 OMERI08G05210 OMERI09G01520 OMERI07G20830 OMERI04G09860 OMERI03G33820 OMERI06G10870 OMERI07G09210 OMERI10G04280 OMERI03G38120 OMERI08G07540 OMERI02G08160 OMERI08G17160 OMERI02G02860 OMERI04G10300 OMERI06G08230
OMERI05G02720 OMERI05G00440 OMERI10G10490 TRNA_332 OMERI07G21660 OMERI08G06410 OMERI02G03520 OMERI02G25800 OMERI07G01300 OMERI01G09700 OMERI03G27550 OMERI01G04260 OMERI05G15630 OMERI03G31020 OMERI04G12120 OMERI06G17300 OMERI02G14220 OMERI07G11190 OMERI07G03880 OMERI11G03180 OMERI11G00420 NCRNA_793 OMERI01G42040 OMERI05G15510 OMERI02G28670
NCRNA_1709 OMERI09G09830 OMERI04G23800 NCRNA_282 NCRNA_1736 NCRNA_1420 OMERI04G25540 OMERI09G13960 OMERI09G09460 OMERI03G14690 OMERI03G22130 OMERI06G25480 OMERI02G09070 OMERI06G09200 OMERI07G10520 OMERI08G16820 NCRNA_1427 TRNA_37 OMERI01G37010 OMERI03G04510 OMERI03G26300 OMERI02G35220 OMERI06G03320 OMERI02G31740 OMERI04G09410
OMERI06G03080 OMERI05G20570 OMERI08G11920 OMERI04G22520 OMERI02G06230 OMERI01G23120 OMERI08G16140 OMERI10G08670 OMERI03G18680 OMERI02G23380 OMERI06G05730 OMERI02G32530 OMERI05G02180 TRNA_253 OMERI12G06620 OMERI11G07490 OMERI09G06630 OMERI11G12540 OMERI01G34980 OMERI01G01850 OMERI05G01200 OMERI04G21550 TRNA_185 OMERI04G11900 OMERI03G30070
OMERI02G22260 OMERI05G04740 OMERI11G06240 OMERI08G16210 OMERI08G09080 OMERI04G13720 OMERI03G02570 OMERI05G04240 OMERI02G27820 OMERI01G13370 OMERI11G11480 OMERI01G16640 OMERI02G30730 OMERI11G16950 OMERI03G19860 OMERI01G02450 OMERI11G10520 OMERI01G00260 OMERI11G07210 OMERI02G33100 OMERI06G00200 OMERI02G14460 NCRNA_68 OMERI08G08670 OMERI07G17050
OMERI02G00350 OMERI03G01830 OMERI01G09970 OMERI01G24350 OMERI07G16390 OMERI09G11460 OMERI03G20020 OMERI06G27260 OMERI02G29780 OMERI01G10310 OMERI01G16390 OMERI02G11750 OMERI01G19760 OMERI08G13130 OMERI08G02430 OMERI03G06880 OMERI03G38200 OMERI03G15080 OMERI01G06970 OMERI11G12000 OMERI05G17940 TRNA_510 OMERI05G06420 TRNA_222 OMERI03G18110
OMERI09G01870 TRNA_357 OMERI03G33450 OMERI06G05770 OMERI04G23330 OMERI06G05960 OMERI01G16240 NCRNA_330 OMERI06G00940 OMERI11G02890 OMERI09G14070 TRNA_137 OMERI04G21110 NCRNA_204 OMERI05G16300 OMERI06G14590 OMERI02G04240 OMERI11G18660 OMERI11G10390 OMERI11G05190 OMERI01G10140 OMERI02G24570 OMERI05G13230 NCRNA_413 NCRNA_1366
OMERI05G12540 OMERI10G04160 OMERI01G32010 OMERI07G00680 OMERI04G23530 OMERI02G18600 OMERI05G15320 OMERI04G25900 OMERI03G30870 OMERI06G06470 OMERI05G14080 OMERI03G18170 OMERI10G00920 OMERI02G24380 NCRNA_518 OMERI02G34960 NCRNA_393 OMERI09G11430 OMERI01G09260 OMERI07G03370 OMERI12G06880 OMERI06G07230 OMERI04G18140 OMERI02G18150 OMERI07G13100
TRNA_295 OMERI08G15140 OMERI01G13910 NCRNA_1894 OMERI01G37200 OMERI07G03310 NCRNA_1204 OMERI05G17180 OMERI01G36510 OMERI04G14040 OMERI05G07120 PSD2 OMERI02G02190 OMERI01G08770 OMERI12G02010 OMERI02G30510 OMERI05G11660 OMERI10G14400 OMERI07G12160 OMERI03G03360 NCRNA_139 OMERI05G17240 OMERI07G21470 OMERI06G14770 OMERI01G04130
OMERI02G32230 OMERI04G06560 OMERI05G23780 OMERI07G20970 TRNA_8 OMERI07G04470 OMERI09G03080 OMERI04G20770 OMERI11G12640 NCRNA_73 OMERI05G06300 OMERI08G15110 OMERI10G00040 OMERI02G29380 OMERI07G14770 OMERI06G27510 OMERI02G19710 OMERI11G03780 OMERI09G01910 OMERI11G14860 OMERI02G22390 OMERI08G02970 OMERI02G28820 OMERI08G06100 OMERI07G00380
OMERI11G16000 OMERI06G18680 OMERI04G12000 OMERI11G18810 OMERI05G05740 OMERI03G11620 OMERI02G24700 OMERI07G00250 OMERI05G18710 TRNA_70 OMERI04G02740 OMERI10G12660 OMERI08G13380 OMERI06G17510 OMERI04G12650 TRNA_437 OMERI01G22110 OMERI06G26640 OMERI06G26720 OMERI03G35450 OMERI03G28290 OMERI03G29340 OMERI12G04680 OMERI03G00050 OMERI02G06620
OMERI05G14070 OMERI12G00140 OMERI04G24720 OMERI07G07830 NCRNA_1230 NCRNA_790 OMERI03G17120 OMERI12G10740 OMERI04G08590 OMERI09G12670 NCRNA_41 OMERI07G18250 OMERI04G03380 OMERI07G04620 OMERI09G08880 OMERI02G09140 OMERI09G14410 OMERI03G26560 OMERI09G08790 OMERI09G03640 OMERI01G05270 OMERI04G25320 OMERI05G04900 OMERI12G00480 OMERI05G01300
OMERI06G07130 OMERI06G26900 OMERI02G07240 OMERI06G20970 OMERI06G01530 OMERI12G10600 OMERI01G30360 TRNA_429 OMERI04G21450 OMERI12G03550 OMERI02G00950 OMERI04G04110 OMERI03G11650 OMERI08G07220 OMERI02G07260 OMERI04G24810 OMERI02G08640 OMERI04G14490 OMERI01G17980 OMERI03G03340 OMERI12G03450 OMERI02G23110 OMERI10G06960 OMERI04G12560 NCRNA_486
OMERI08G02990 OMERI01G15780 OMERI11G17690 OMERI09G04870 OMERI04G09880 OMERI12G12800 OMERI06G12350 OMERI03G28300 OMERI02G18610 OMERI12G01990 OMERI02G27090 OMERI02G30810 OMERI06G11600 OMERI02G10890 OMERI12G04230 OMERI08G02140 OMERI09G13030 OMERI12G09820 OMERI04G19930 OMERI02G09690 OMERI09G13510 OMERI04G03530 OMERI02G24000 OMERI12G11030 OMERI11G00060
OMERI10G03560 NCRNA_537 NCRNA_750 OMERI07G03920 OMERI09G08870 OMERI07G08790 OMERI08G06470 OMERI03G28570 OMERI03G14210 OMERI10G04720 OMERI06G06170 OMERI03G33090 TRNA_182 OMERI03G33430 OMERI07G16710 OMERI05G14480 OMERI05G21250 OMERI06G19680 OMERI02G09180 OMERI11G08230 OMERI03G16240 NCRNA_506 OMERI02G29120 OMERI11G12260 OMERI06G22210
OMERI02G06950 OMERI08G09690 NCRNA_1403 OMERI06G09790 OMERI02G22530 OMERI10G06150 OMERI03G32530 OMERI11G10620 OMERI07G06570 OMERI01G03190 TRNA_177 TRNA_418 OMERI03G28640 OMERI04G19590 OMERI02G18010 OMERI06G04700 OMERI07G21730 OMERI02G36020 OMERI08G01880 OMERI04G02960 OMERI10G14540 OMERI08G08310 OMERI04G26130 OMERI02G08140 OMERI02G02840
OMERI12G09050 OMERI10G00070 OMERI06G00100 OMERI06G15750 OMERI07G21940 OMERI08G11950 OMERI01G03050 OMERI02G04560 OMERI02G35360 OMERI01G39430 OMERI02G25170 OMERI06G16210 TRNA_135 OMERI02G30860 OMERI08G00800 OMERI04G08400 OMERI09G01160 OMERI06G23570 OMERI10G15250 OMERI10G09870 OMERI04G14700 OMERI03G05400 OMERI08G17530 OMERI05G12290 OMERI02G13350
OMERI11G17450 OMERI01G31010 OMERI01G41020 OMERI03G13000 OMERI09G05000 OMERI08G13650 OMERI04G06010 OMERI03G05580 OMERI06G24340 OMERI08G07400 OMERI02G13730 OMERI09G14670 OMERI05G05850 OMERI03G22150 NCRNA_644 OMERI06G26990 OMERI03G02240 OMERI01G41700 OMERI01G37050 OMERI03G33480 OMERI12G06010 OMERI02G15910 OMERI02G32730 OMERI01G30860 OMERI07G00310
OMERI01G09190 OMERI03G32860 OMERI09G06770 OMERI03G36300 OMERI03G31860 OMERI12G02110 OMERI04G25240 OMERI03G33010 OMERI05G15440 OMERI05G09440 NCRNA_9 OMERI07G09300 NBP35 OMERI01G00810 OMERI01G36630 OMERI02G33180 OMERI08G14340 OMERI11G10430 OMERI10G14050 OMERI02G17740 OMERI07G08030 OMERI01G01950 OMERI04G04630 OMERI04G07590 OMERI01G10010
OMERI05G07700 OMERI11G07600 TRNA_555 OMERI03G30230 OMERI04G14350 OMERI04G00890 OMERI04G07060 OMERI02G00620 OMERI04G16250 OMERI02G04370 OMERI01G04230 OMERI09G07140 OMERI07G06300 OMERI04G20950 OMERI12G07790 OMERI01G20820 OMERI02G19750 OMERI03G01160 OMERI12G10920 TRNA_35 OMERI07G04400 OMERI03G36600 OMERI05G18380 OMERI02G27780 OMERI10G02700
OMERI03G36790 OMERI05G02820 OMERI04G14530 OMERI04G04350 OMERI02G12050 OMERI12G14230 OMERI06G00060 MED11 OMERI01G41430 OMERI07G00710 OMERI01G26150 OMERI07G23580 OMERI06G15270 OMERI09G06780 OMERI06G21210 OMERI12G07510 NCRNA_1244 OMERI03G29660 OMERI03G14990 OMERI11G18850 OMERI10G03170 OMERI08G12540 OMERI01G29560 OMERI03G38020 OMERI02G12260
OMERI04G11610 OMERI03G27760 OMERI03G00140 OMERI07G06850 OMERI08G00120 OMERI01G41200 OMERI10G14900 OMERI03G35160 OMERI03G20690 OMERI04G12740 OMERI03G37180 OMERI01G15220 OMERI07G19670 TRNA_442 NCRNA_141 OMERI08G09890 OMERI07G17690 OMERI05G19290 OMERI06G02330 OMERI01G27960 OMERI01G02280 OMERI02G27950 OMERI01G27970 OMERI06G08200 OMERI03G11460
OMERI06G22140 OMERI04G03980 OMERI06G27640 OMERI09G06790 OMERI06G24180 NCRNA_252 OMERI05G10260 OMERI10G12160 OMERI07G06100 NCRNA_113 OMERI11G03370 OMERI09G11320 OMERI04G04040 OMERI02G08940 OMERI11G01470 OMERI06G07380 OMERI04G07650 OMERI10G01680 OMERI09G14870 OMERI06G15310 OMERI02G00750 OMERI01G20930 OMERI07G19490 OMERI02G25710 OMERI11G16400
OMERI05G01550 OMERI02G15820 OMERI09G09020 OMERI02G24820 OMERI01G18250 OMERI09G08820 OMERI02G27410 OMERI01G27440 OMERI03G22950 OMERI06G22020 OMERI03G37580 OMERI07G22400 OMERI08G03340 OMERI07G04500 OMERI01G15690 OMERI05G19630 OMERI03G07370 OMERI03G30830 NCRNA_7187 OMERI01G20510 OMERI09G04490 OMERI06G23500 OMERI01G00850 OMERI02G05750 OMERI03G35390
OMERI05G10300 OMERI01G32470 OMERI04G16190 OMERI06G10530 OMERI11G09250 OMERI02G06610 OMERI05G04130 OMERI03G01510 OMERI11G15260 OMERI11G04000 OMERI03G22230 OMERI12G10610 OMERI05G23580 OMERI07G03650 OMERI03G07500 OMERI07G02570 OMERI02G07810 OMERI12G09290 OMERI08G12920 OMERI03G37340 OMERI03G16270 OMERI04G23190 OMERI05G04500 OMERI12G14960 OMERI06G07460
OMERI01G13880 OMERI07G12380 OMERI03G31670 OMERI04G24040 OMERI01G40060 OMERI10G10200 OMERI02G21670 OMERI06G13290 OMERI01G42050 OMERI05G07060 OMERI03G35180 OMERI07G00830 OMERI12G10860 OMERI03G24510 OMERI01G28310 OMERI01G41890 OMERI06G23590 OMERI01G20410 OMERI01G31500 OMERI04G24110 OMERI01G18690 OMERI05G22800 OMERI12G14780 OMERI01G21520 OMERI09G07130
NCRNA_520 OMERI01G40860 OMERI11G01820 OMERI09G10550 OMERI03G11210 OMERI04G15880 OMERI10G14790 OMERI11G01070 OMERI03G22640 OMERI05G03520 OMERI01G39480 OMERI01G12520 OMERI03G34910 OMERI03G32380 OMERI04G08730 OMERI01G06850 OMERI04G09870 NCRNA_2077 OMERI08G00540 OMERI04G21530 OMERI03G01870 OMERI01G28790 OMERI11G03680 OMERI03G05100 OMERI08G11780
OMERI03G16470 OMERI11G15770 OMERI02G18430 OMERI06G04380 OMERI06G20260 OMERI03G10250 OMERI10G09150 OMERI07G04170 OMERI08G18800 NCRNA_535 NCRNA_695 OMERI06G22430 OMERI03G36660 OMERI04G08260 OMERI08G06350 OMERI07G05890 OMERI08G15240 OMERI09G14850 OMERI12G11370 OMERI11G12920 OMERI07G20030 OMERI04G06250 OMERI12G08650 OMERI05G06750 OMERI07G12960
OMERI02G06210 OMERI03G37070 OMERI10G04230 OMERI09G03500 OMERI04G23000 OMERI02G04610 OMERI02G02660 OMERI05G16470 OMERI03G26240 OMERI03G34770 OMERI02G21060 OMERI11G06030 OMERI01G08620 OMERI02G35370 OMERI01G37510 OMERI03G02300 OMERI06G27460 OMERI02G00170 OMERI04G25820 OMERI06G04260 OMERI02G16080 OMERI07G23380 OMERI07G20620 OMERI07G05270 OMERI05G11140
OMERI11G08490 OMERI06G00140 OMERI09G13630 OMERI11G18440 OMERI03G35060 OMERI01G18150 OMERI01G26350 OMERI06G17430 OMERI01G40820 OMERI03G13760 OMERI05G10790 OMERI08G03210 OMERI09G11230 OMERI11G11570 OMERI11G03280 OMERI01G18030 OMERI10G01700 OMERI11G06440 OMERI10G00430 OMERI06G11630 OMERI05G01440 OMERI01G01290 NCRNA_576 OMERI01G02740 OMERI03G30030
OMERI02G28200 OMERI04G13330 OMERI06G13210 OMERI04G11810 OMERI07G07860 OMERI04G03590 TRNA_508 OMERI04G25350 OMERI01G21030 OMERI06G10800 OMERI11G03390 OMERI02G12380 NCRNA_7041 OMERI07G18190 OMERI07G17610 OMERI06G09750 OMERI12G06770 OMERI06G00260 OMERI02G10630 OMERI12G05840 OMERI11G12230 OMERI09G09680 OMERI06G25670 OMERI04G26120 OMERI02G10270
OMERI05G01530 OMERI01G17200 OMERI08G07780 OMERI08G09990 NCRNA_352 OMERI12G02090 NCRNA_653 NCRNA_366 OMERI07G17370 OMERI12G00640 OMERI04G17630 OMERI02G31960 OMERI07G20010 OMERI01G07060 OMERI04G15730 OMERI04G07400 OMERI03G31590 OMERI07G01220 OMERI03G06680 OMERI09G06890 OMERI03G11820 OMERI08G18360 OMERI07G18590 OMERI09G01590 OMERI09G05950
OMERI04G00270 OMERI11G15400 OMERI03G23850 OMERI03G38260 OMERI12G05270 OMERI08G13850 OMERI10G11530 OMERI12G04390 OMERI11G09930 OMERI02G18630 OMERI08G01970 OMERI07G22390 OMERI06G11290 OMERI06G22110 OMERI06G24120 OMERI09G02630 NCRNA_65 OMERI09G01540 OMERI02G02610 OMERI07G18520 OMERI02G26340 OMERI09G11880 OMERI03G30100 OMERI03G25970 OMERI04G21390
OMERI10G13110 OMERI04G24610 OMERI10G06950 OMERI07G09050 OMERI02G07470 OMERI06G24670 OMERI06G12340 OMERI11G06940 OMERI04G09480 OMERI03G06650 OMERI01G03180 OMERI08G08070 OMERI04G25630 OMERI11G09460 OMERI03G27750 OMERI11G01110 OMERI02G16800 OMERI06G20920 TRNA_454 OMERI02G22720 OMERI06G25850 OMERI04G14710 OMERI03G01780 OMERI12G03300 OMERI12G14850
OMERI02G30530 NCRNA_323 OMERI03G36310 OMERI02G23990 OMERI07G00340 OMERI08G00610 TRNA_276 OMERI11G01920 TRNA_270 OMERI02G22570 OMERI11G18820 OMERI03G12280 OMERI03G16110 OMERI01G42190 OMERI05G03150 OMERI02G25720 OMERI05G00260 OMERI09G14390 OMERI11G01090 OMERI09G11630 OMERI11G05790 OMERI07G20050 OMERI07G17600 OMERI02G29400 OMERI07G12100
OMERI12G13970 OMERI08G11020 TRNA_118 OMERI02G03260 NCRNA_1063 OMERI12G13670 OMERI10G06020 OMERI06G21500 OMERI06G10890 OMERI04G23810 OMERI08G06120 OMERI10G08890 OMERI11G16150 OMERI02G12900 OMERI02G11990 OMERI12G05120 OMERI02G09480 OMERI01G17780 OMERI01G30290 OMERI02G08150 OMERI02G23540 OMERI11G12910 OMERI07G17960 OMERI09G13690 OMERI01G03860
OMERI03G31110 OMERI08G17670 OMERI12G09420 OMERI02G04480 OMERI03G03310 OMERI07G03390 OMERI06G10390 NCRNA_102 OMERI05G19890 OMERI04G08890 OMERI07G22870 OMERI03G36390 OMERI04G22510 OMERI01G17840 TRNA_408 OMERI07G19030 OMERI04G02080 OMERI04G11590 OMERI03G36680 NCRNA_625 OMERI08G15750 OMERI11G07520 OMERI12G00880 OMERI03G29580 OMERI01G25740
OMERI03G26230 OMERI08G04040 OMERI03G07830 OMERI01G39560 OMERI04G22360 OMERI02G20670 OMERI06G20360 OMERI03G04250 OMERI07G15040 OMERI03G21050 OMERI04G01100 OMERI07G22200 OMERI12G02630 OMERI02G33530 OMERI04G02830 OMERI01G06260 OMERI01G20240 OMERI07G02480 OMERI11G11000 OMERI03G27380 OMERI12G09970 OMERI08G02160 OMERI05G19260 OMERI06G24060 NCRNA_1942
OMERI11G17750 OMERI06G05890 OMERI10G01930 OMERI06G03700 OMERI02G35990 OMERI10G14410 OMERI03G15840 OMERI03G20000 OMERI02G25290 OMERI02G20120 OMERI11G19300 OMERI03G05250 OMERI06G12370 OMERI06G23690 OMERI07G17360 OMERI11G05940 OMERI07G14840 OMERI11G16500 OMERI11G14290 OMERI09G09890 TRNA_517 OMERI01G07130 OMERI09G04640 OMERI03G05830 OMERI02G00880
OMERI12G02290 OMERI02G01260 NCRNA_281 OMERI09G14740 OMERI09G13610 OMERI02G30140 OMERI04G11950 OMERI06G01370 OMERI07G12410 TRNA_71 OMERI01G06060 OMERI09G03540 OMERI09G03690 OMERI06G06040 NCRNA_7112 OMERI12G13330 OMERI02G14360 NCRNA_377 OMERI02G36120 OMERI09G12690 OMERI03G34600 OMERI02G26330 OMERI09G11190 OMERI01G30440 OMERI03G29790
OMERI06G00400 NCRNA_1987 OMERI09G00620 OMERI12G11080 OMERI03G14630 OMERI09G13110 OMERI12G11120 OMERI03G16380 OMERI02G13560 OMERI05G23520 OMERI08G06370 OMERI11G03580 NCRNA_298 OMERI11G01120 OMERI01G25870 OMERI03G11470 OMERI11G08200 OMERI06G28010 OMERI12G11330 NCRNA_397 OMERI01G36660 OMERI01G39210 OMERI10G01900 OMERI03G01070 OMERI08G04200
OMERI06G22220 OMERI02G14090 OMERI10G11310 OMERI05G07980 NCRNA_1196 OMERI05G23150 TRNA_89 OMERI01G41180 OMERI02G08530 OMERI04G23250 OMERI03G16650 OMERI02G13190 OMERI09G02350 OMERI02G06360 OMERI03G19230 OMERI11G03090 OMERI06G00290 OMERI04G17520 OMERI06G00510 OMERI07G05660 OMERI01G04430 OMERI12G01540 OMERI11G13050 OMERI05G21710 OMERI01G10640
OMERI01G29950 OMERI05G22150 OMERI05G21740 OMERI03G16400 OMERI01G05880 OMERI12G07250 OMERI02G07790 OMERI02G16030 OMERI11G13620 OMERI01G23630 OMERI01G09180 OMERI07G18400 OMERI09G08170 OMERI10G11960 OMERI08G12230 OMERI11G13580 OMERI04G09220 OMERI06G08590 OMERI05G11490 OMERI06G09560 OMERI05G23930 OMERI09G10280 OMERI12G02620 OMERI02G07360 OMERI11G19540
OMERI09G06150 OMERI08G09640 OMERI09G05940 OMERI08G04270 OMERI10G12180 OMERI07G02260
